Organism: Elstera litoralis. Proteins placed by automatic annotation (unreviewed entries).

Sub-pathway: phosphatidylglycerol from CDP-diacylglycerol
Step 2 of 2: phosphatidylglycerophosphatase (EC 3.1.3.27). Genes: VZ95_09905 (A0A0F3ISK4)
  a 1,2-diacyl-sn-glycero-3-phospho-(1'-sn-glycero-3'-phosphate) + H2O = a 1,2-diacyl-sn-glycero-3-phospho-(1'-sn-glycerol) + phosphate [RHEA:33751]

Pathway: phosphatidylglycerol biosynthesis (phospholipid metabolism) in Elstera litoralis.
